Coenzyme metabolism > iron-sulfur cluster assembly machinery > mitochondrial ISC system > transfer phase > scaffold protein (NFU4/5)
Vanilla planifolia, MapMan bin assignment (PLAZA 5.0)

Identifier: 7.11.2.2.2
Parent bin: Coenzyme metabolism > iron-sulfur cluster assembly machinery > mitochondrial ISC system > transfer phase

Genes assigned to this bin (1):
- HPP92_001974
